MapMan bin: Secondary metabolism > terpenoids > isoprenyl diphosphate biosynthesis > geranyl diphosphate synthase complex
Species: Magnolia biondii
Database: MapMan bin assignment (PLAZA 5.0)
Identifier: 9.1.3.1
Parent bin: Secondary metabolism > terpenoids > isoprenyl diphosphate biosynthesis
Child terms with annotated genes: Secondary metabolism > terpenoids > isoprenyl diphosphate biosynthesis > geranyl diphosphate synthase complex > catalytic subunit LSU/IDS11 (1); Secondary metabolism > terpenoids > isoprenyl diphosphate biosynthesis > geranyl diphosphate synthase complex > regulatory subunit SSU/IDS12 (1)

Secondary metabolism > terpenoids > isoprenyl diphosphate biosynthesis > geranyl diphosphate synthase complex > catalytic subunit LSU/IDS11 (1):
- MBI18_g06568_MAGBIO

Secondary metabolism > terpenoids > isoprenyl diphosphate biosynthesis > geranyl diphosphate synthase complex > regulatory subunit SSU/IDS12 (1):
- MBI08_g42767_MAGBIO
